Nucleotides and nucleic acids in Sphingomonas wittichii RW1
Subsystem of EMBL GEMs Sphingomonas wittichii RW1, a genome-scale metabolic model of Sphingomonas wittichii RW1. It holds 3 reactions and 4 genes.
The model file names no subsystems; reactions are grouped by the subsystem or pathway that their identifiers have in BiGG, VMH, KEGG or MetaCyc, so a group may be only a fragment of its pathway.

1. Phosphoribosylformylglycinamidine synthase (PRFGS_1), EC 6.3.5.3
   ATP + N2-Formyl-N1-(5-phospho-D-ribosyl)glycinamide + L-Glutamine + H2O → ADP + 2-(Formamido)-N1-(5-phospho-D-ribosyl)acetamidine + L-Glutamate + 2 H+ + Phosphate  (cytosol)
   Genes: WP_011951273.1 and WP_011951274.1 and WP_012050154.1

2. Phosphoribosylaminoimidazole synthetase (PRAIS_1), EC 6.3.3.1
   ATP + 2-(Formamido)-N1-(5-phospho-D-ribosyl)acetamidine → ADP + 5-amino-1-(5-phospho-D-ribosyl)imidazole + H+ + Phosphate  (cytosol)
   Genes: WP_011950887.1

3. Uricase (URIC), EC 1.7.3.3
   2 H2O + O2 + Urate → Allantoin + CO2 + Hydrogen peroxide  (cytosol)